A KEGG organism pathway
Organism: Sorex araneus (European shrew) (Eukaryotes > Animals > Mammals > Eulipotyphla)
Genes are placed on KEGG's reference pathway by orthology. The organism may not use every step.

## Genes
MDH1 (101554665): malate dehydrogenase, cytoplasmic isoform X1 [K00025; EC 1.1.1.37]
GLUD1 (101558690): glutamate dehydrogenase 1, mitochondrial [K00261; EC 1.4.1.3]
GLS2 (101549515): glutaminase liver isoform, mitochondrial isoform X1 [K01425; EC 3.5.1.2]
GLS (101553914): glutaminase kidney isoform, mitochondrial isoform X1 [K01425; EC 3.5.1.2]
FXYD2 (101545390): sodium/potassium-transporting ATPase subunit gamma [K01538]
101539786: sodium/potassium-transporting ATPase subunit alpha-2-like isoform X1 [K01539; EC 7.2.2.13]
ATP1A2 (101540228): sodium/potassium-transporting ATPase subunit alpha-2 isoform X1 [K01539; EC 7.2.2.13]
ATP1A3 (101549509): sodium/potassium-transporting ATPase subunit alpha-3 isoform X1 [K01539; EC 7.2.2.13]
ATP1A1 (101555668): sodium/potassium-transporting ATPase subunit alpha-1 isoform X2 [K01539; EC 7.2.2.13]
ATP1B4 (101546537): protein ATP1B4 isoform X1 [K01540]
ATP1B3 (101548900): sodium/potassium-transporting ATPase subunit beta-3 [K01540]
ATP1B1 (101553621): sodium/potassium-transporting ATPase subunit beta-1 [K01540]
ATP1B2 (101558491): sodium/potassium-transporting ATPase subunit beta-2 [K01540]
PCK1 (101538679): phosphoenolpyruvate carboxykinase, cytosolic [GTP] [K01596; EC 4.1.1.32]
PCK2 (101544421): phosphoenolpyruvate carboxykinase [GTP], mitochondrial [K01596; EC 4.1.1.32]
AQP1 (101537982): aquaporin-1 isoform X1 [K09864]
101539829: solute carrier family 9 (sodium/hydrogen exchanger), member 3 [K12040]
SLC9A3 (101542104): solute carrier family 9 (sodium/hydrogen exchanger), member 3 [K12040]
SLC4A4 (101537766): solute carrier family 4 (sodium bicarbonate cotransporter), member 4 [K13575]
SLC38A3 (101538825): sodium-coupled neutral amino acid transporter 3 [K13576]
SLC25A10 (101558392): solute carrier family 25 (mitochondrial dicarboxylate transporter), member 10 [K13577]
101555359: carbonic anhydrase 2-like [K18245; EC 4.2.1.1]
CA2 (101558840): carbonic anhydrase 2 [K18245; EC 4.2.1.1]
CA4 (101550763): carbonic anhydrase 4 [K18246; EC 4.2.1.1]

Name of this pathway: Proximal tubule bicarbonate reclamation - Sorex araneus (European shrew)
KEGG pathway sara04964
Class: Organismal Systems > Excretory system

One of the major tasks of the renal proximal tubule (PT) is to secrete acid into the tubule lumen, thereby reabsorbing approximately 80% of the filtered bicarbonate (HCO3(-)), as well as generating "new HCO3(-)" for regulating blood pH. In the tubular lumen, filtered HCO3(-) combines with H(+) in a reaction catalyzed by CA IV. The CO2 thus produced rapidly diffuses into the tubular cells and is combined with water to produce intracellular H(+) and HCO3(-), catalyzed by soluble cytoplasmic CA II. HCO3(-) is then cotransported with Na(+) into blood via the NBC-1. The intracellular H(+) produced by CA II is secreted into the tubular lumen predominantly via the NHE-3. The PT creates the "new HCO3(-)" by taking glutamine and metabolizing it to two molecules each of NH4(+) and HCO3(-). The NH4(+) is excreted into the tubular lumen, and the HCO3(-) , which is "new HCO3(-) ," is returned to the blood, where it replaces the HCO3(-) lost earlier in the titration of nonvolatile acids.
